# Multi-process regulation > phosphatidylinositol and inositol phosphate system > degradation > SAC phosphoinositide phosphatase activities > SAC-group-I phosphoinositide 3,5-phosphatase

Organism: Capsicum annuum
Source: MapMan bin assignment (PLAZA 5.0)

Genes assigned to this bin (7):
- CAN.G101.28
- CAN.G101.29
- CAN.G101.30
- CAN.G102.3
- CAN.G1318.3
- CAN.G228.5
- CAN.G790.68

Identifier: 27.5.2.7.1
Parent bin: Multi-process regulation > phosphatidylinositol and inositol phosphate system > degradation > SAC phosphoinositide phosphatase activities
